Aminoacyl-tRNA synthetases in Entomobacter blattae G55GP

Genome GCF_014672835.1 (Alphaproteobacteria); 22 of 26 orthologous groups present.

- AlaS, Alanyl-tRNA synthetase (COG0013; EC 6.1.1.7): JGUZn3_RS11900 (WP_203413714.1, 887 aa)
- ArgS, Arginyl-tRNA synthetase (COG0018; EC 6.1.1.19): JGUZn3_RS06355 (WP_203412750.1, 52 aa), JGUZn3_RS10960 (WP_203413545.1, 597 aa)
- AspS, Aspartyl-tRNA synthetase (COG0173; EC 6.1.1.12): JGUZn3_RS11815 (WP_203413697.1, 597 aa)
- CysS, Cysteinyl-tRNA synthetase (COG0215; EC 6.1.1.16): JGUZn3_RS07345 (WP_203414860.1, 462 aa)
- GatA, Asp-tRNAAsn/Glu-tRNAGln amidotransferase A subunit or related amidase (COG0154; EC 6.3.5.7): JGUZn3_RS07005 (WP_203412857.1, 493 aa), JGUZn3_RS10665 (WP_203413491.1, 503 aa), JGUZn3_RS10760 (WP_203413509.1, 468 aa)
- GatB, Asp-tRNAAsn/Glu-tRNAGln amidotransferase B subunit (COG0064): JGUZn3_RS07010 (WP_203412858.1, 484 aa)
- GatC, Asp-tRNAAsn/Glu-tRNAGln amidotransferase C subunit (COG0721): JGUZn3_RS07000 (WP_203412856.1, 95 aa)
- GlyS, Glycyl-tRNA synthetase beta subunit (COG0751; EC 6.1.1.14): JGUZn3_RS11930 (WP_203413720.1, 692 aa)
- GlyQ, Glycyl-tRNA synthetase alpha subunit (COG0752; EC 6.1.1.14): JGUZn3_RS11925 (WP_203413719.1, 291 aa)
- HisS, Histidyl-tRNA synthetase (COG0124; EC 6.1.1.21): JGUZn3_RS09690 (WP_203413320.1, 417 aa)
- IleS, Isoleucyl-tRNA synthetase (COG0060; EC 6.1.1.5): JGUZn3_RS11655 (WP_203413668.1, 955 aa)
- LeuS, Leucyl-tRNA synthetase (COG0495; EC 6.1.1.4): JGUZn3_RS04355 (WP_203414474.1, 896 aa)
- LysS, Lysyl-tRNA synthetase (class I) (COG1384; EC 6.1.1.6): JGUZn3_RS06630 (WP_203412792.1, 536 aa), JGUZn3_RS12670 (WP_275402835.1, 41 aa)
- MetG, Methionyl-tRNA synthetase (COG0143; EC 6.1.1.10): JGUZn3_RS08635 (WP_203413143.1, 510 aa)
- PheS, Phenylalanyl-tRNA synthetase alpha subunit (COG0016; EC 6.1.1.20): JGUZn3_RS05820 (WP_203414698.1, 357 aa)
- PheT, Phenylalanyl-tRNA synthetase beta subunit (COG0072; EC 6.1.1.20): JGUZn3_RS05825 (WP_203414699.1, 822 aa)
- ProS, Prolyl-tRNA synthetase (COG0442; EC 6.1.1.15): JGUZn3_RS08490 (WP_203413114.1, 441 aa)
- SerS, Seryl-tRNA synthetase (COG0172; EC 6.1.1.11): JGUZn3_RS10925 (WP_203413538.1, 423 aa)
- TrpS, Tryptophanyl-tRNA synthetase (COG0180; EC 6.1.1.2): JGUZn3_RS09745 (WP_203413330.1, 331 aa)
- TyrS, Tyrosyl-tRNA synthetase (COG0162; EC 6.1.1.1): JGUZn3_RS04460 (WP_203414487.1, 421 aa)
- ThrS, Threonyl-tRNA synthetase (COG0441; EC 6.1.1.3): JGUZn3_RS11945 (WP_203413722.1, 643 aa)
- ValS, Valyl-tRNA synthetase (COG0525; EC 6.1.1.9): JGUZn3_RS08800 (WP_203413172.1, 895 aa)
Not found in this genome: AsnS (COG0017), GRS1 (COG0423), LysU (COG1190), SepRS (COG2024)
